# Phytohormone action > signalling peptides > CRP (cysteine-rich-peptide) category > GASA/GAST-peptide activity > GASA-precursor polypeptide

Organism: Oropetium thomaeum
Source: MapMan bin assignment (PLAZA 5.0)

Genes assigned to this bin (10):
Ot_Chr1_gn30932, Ot_Chr2_g16053, Ot_Chr2_g22090, Ot_Chr4_g07642, Ot_Chr4_g08487, Ot_Chr5_g05019, Ot_Chr6_g01576, Ot_Chr6_g02059, Ot_Chr6_g22717, Ot_Chr7_gn37994

Identifier: 11.10.2.1.1
Parent bin: Phytohormone action > signalling peptides > CRP (cysteine-rich-peptide) category > GASA/GAST-peptide activity
